Coenzyme F420 biosynthesis in Gordonia mangrovi

Class: Cofactor biosynthesis. Proteins placed by automatic annotation (unreviewed entries).

Member: phosphoenolpyruvate guanylyltransferase (EC 2.7.7.105). Genes: cofC (GIY30_06170, A0A6L7GM22)
  phosphoenolpyruvate + GTP + H(+) = enolpyruvoyl-2-diphospho-5'-guanosine + diphosphate [RHEA:30519]
